Insulin secretion - Bubalus bubalis (water buffalo)
KEGG pathway bbub04911
Organism: Bubalus bubalis (water buffalo) (Eukaryotes > Animals > Mammals > Artiodactyla)
Projected from a reference pathway through KEGG orthologs, so not all of it need apply to this organism.
Class: Organismal Systems > Endocrine system

Pancreatic beta cells are specialised endocrine cells that continuously sense the levels of blood sugar and other fuels and, in response, secrete insulin to maintain normal fuel homeostasis. Glucose-induced insulin secretion and its potentiation constitute the principal mechanism of insulin release. Glucose is transported by the glucose transporter (GLUT) into the pancreatic beta-cell. Metabolism of glucose generates ATP, which inhibits ATP-sensitive K+ channels and causes voltage-dependent Ca2+ influx. Elevation of [Ca2+]i triggers exocytotic release of insulin granules. Insulin secretion is further regulated by several hormones and neurotransmitters. Peptide hormones, such as glucagon-like peptide 1 (GLP-1), increase cAMP levels and thereby potentiate insulin secretion via the combined action of PKA and Epac2. Achetylcholine (ACh), a major parasympathetic neurotransmitter, binds to Gq-coupled receptors and activates phospholipase C- (PLC-), and the stimulatory effects involve activation of protein kinase C (PKC), which stimulates exocytosis. In addition, ACh mobilizes intracellular Ca2+ by activation of IP3 receptors.

[Interactions and regulation (reference wiring, genes placed by orthology)]
* ATP inhibits TRPM4 and ABCC8.
* Calcium cation activates CAMK2G group (CAMK2G, CAMK2B, CAMK2A, CAMK2D).
* GCG activates GLP1R.
* GLP1R activates GNAS/112577614 [GNAS].
* GNAS/112577614 [GNAS] activates ADCY1 group (ADCY1, ADCY2, ADCY3, ADCY4, ADCY5, ADCY6, ADCY7, ADCY8, ADCY9).
* ADCY1 group activates 3',5'-Cyclic AMP.
* 3',5'-Cyclic AMP activates PRKACA/PRKACB and RAPGEF4.
* PRKACA/PRKACB activates CREB1 group (CREB1, ATF2, ATF4, CREB3, CREB3L4, CREB3L3, CREB3L1, CREB3L2, CREB5, ATF6B, 112580290 [ATF4]), CACNA1C group (CACNA1C, CACNA1D, CACNA1F, CACNA1S), PDX1 and ITPR3.
* PRKACA/PRKACB inhibits ABCC8.
* PDX1 induces expression of INS.
* CREB1 group induces expression of INS.
* RAPGEF4 activates the complex of RIMS2 + PCLO and RYR2.
* RAPGEF4 inhibits ABCC8.
* The complex of RIMS2 + PCLO activates RAB3A.
* GIP activates GPR119.
* GPR119 activates GNAS/112577614 [GNAS].
* ADCYAP1 activates ADCYAP1R1.
* ADCYAP1R1 activates GNAS/112577614 [GNAS] and GNA11/102409250 [GNAQ].
* GNA11/102409250 [GNAQ] activates PLCB2 group (PLCB2, PLCB1, PLCB4, PLCB3).
* PLCB2 group activates D-myo-Inositol 1,4,5-trisphosphate and Diacylglycerol.
* D-myo-Inositol 1,4,5-trisphosphate activates ITPR3.
* Diacylglycerol activates PRKCA/PRKCB/PRKCG.
* CCK activates CCKAR.
* CCKAR activates GNA11/102409250 [GNAQ].
* Acetylcholine activates CHRM3.
* CHRM3 activates GNA11/102409250 [GNAQ].
* Fatty acid activates FFAR1.
* FFAR1 activates GNA11/102409250 [GNAQ].

[Genes]
* ATP1A3 (102396896): sodium/potassium-transporting ATPase subunit alpha-3 isoform X1 [K01539; EC 7.2.2.13]
* ATP1A1 (102404308): sodium/potassium-transporting ATPase subunit alpha-1 [K01539; EC 7.2.2.13]
* ATP1A2 (102405290): sodium/potassium-transporting ATPase subunit alpha-2 [K01539; EC 7.2.2.13]
* ATP1A4 (102405960): sodium/potassium-transporting ATPase subunit alpha-4 isoform X2 [K01539; EC 7.2.2.13]
* ATP1B3 (102389327): sodium/potassium-transporting ATPase subunit beta-3 [K01540]
* ATP1B1 (102391404): sodium/potassium-transporting ATPase subunit beta-1 [K01540]
* ATP1B4 (102393025): protein ATP1B4 isoform X1 [K01540]
* ATP1B2 (102401420): sodium/potassium-transporting ATPase subunit beta-2 [K01540]
* PRKCA (102415611): protein kinase C alpha type isoform X4 [K02677; EC 2.7.11.13]
* CHRM3 (102400238): muscarinic acetylcholine receptor M3 isoform X1 [K04131]
* CCKAR (102390276): cholecystokinin receptor type A isoform X2 [K04194]
* FFAR1 (102391816): free fatty acid receptor 1 [K04325]
* PRKACA (102392366): cAMP-dependent protein kinase catalytic subunit alpha isoform X1 [K04345; EC 2.7.11.11]
* PRKACB (102413383): cAMP-dependent protein kinase catalytic subunit beta isoform X4 [K04345; EC 2.7.11.11]
* RAPGEF4 (102396497): Rap guanine nucleotide exchange factor 4 [K04351]
* ATF4 (102393344): cyclic AMP-dependent transcription factor ATF-4 [K04374]
* 112580290: cyclic AMP-dependent transcription factor ATF-4-like [K04374]
* ATF2 (102410577): cyclic AMP-dependent transcription factor ATF-2 isoform X1 [K04450]
* CAMK2G (102389415): calcium/calmodulin-dependent protein kinase type II subunit gamma isoform X19 [K04515; EC 2.7.11.17]
* CAMK2B (102396037): calcium/calmodulin-dependent protein kinase type II subunit beta isoform X1 [K04515; EC 2.7.11.17]
* CAMK2A (102397549): calcium/calmodulin-dependent protein kinase type II subunit alpha isoform X1 [K04515; EC 2.7.11.17]
* CAMK2D (102416446): calcium/calmodulin-dependent protein kinase type II subunit delta isoform X7 [K04515; EC 2.7.11.17]
* INS (102396436): insulin [K04526]
* STX1A (102395420): syntaxin-1A isoform X2 [K04560]
* GLP1R (102402994): glucagon-like peptide 1 receptor [K04581]
* ADCYAP1R1 (102396095): pituitary adenylate cyclase-activating polypeptide type I receptor isoform X3 [K04587]
* GNAS (102408597): guanine nucleotide-binding protein G(s) subunit alpha isoforms XLas isoform X1 [K04632]
* 112577614: neuroendocrine secretory protein 55 [K04632]
* 102409250: guanine nucleotide-binding protein G(q) subunit alpha [K04634]
* GNA11 (102391819): guanine nucleotide-binding protein subunit alpha-11 [K04635]
* CACNA1C (102407190): voltage-dependent L-type calcium channel subunit alpha-1C isoform X9 [K04850]
* CACNA1D (102405249): voltage-dependent L-type calcium channel subunit alpha-1D isoform X1 [K04851]
* CACNA1F (102407399): voltage-dependent L-type calcium channel subunit alpha-1F [K04853]
* CACNA1S (102397191): voltage-dependent L-type calcium channel subunit alpha-1S isoform X1 [K04857]
* KCNMA1 (102397404): potassium large conductance calcium-activated channel subfamily M alpha member 1 [K04936]
* KCNMB1 (102392300): potassium large conductance calcium-activated channel subfamily M beta member 1 [K04937]
* KCNMB2 (102403224): potassium large conductance calcium-activated channel subfamily M beta member 2 [K04938]
* KCNMB3 (102401064): potassium large conductance calcium-activated channel subfamily M beta member 3 [K04939]
* KCNMB4 (102413905): potassium large conductance calcium-activated channel subfamily M beta member 4 [K04941]
* KCNN1 (102402582): small conductance calcium-activated potassium channel protein 1 isoform X1 [K04942]
* KCNN2 (102390288): small conductance calcium-activated potassium channel protein 2 isoform X2 [K04943]
* KCNN3 (102413053): small conductance calcium-activated potassium channel protein 3 isoform X2 [K04944]
* KCNN4 (102412110): intermediate conductance calcium-activated potassium channel protein 4 [K04945]
* ITPR3 (102409793): inositol 1,4,5-trisphosphate receptor type 3 isoform X1 [K04960]
* RYR2 (102409584): ryanodine receptor 2 [K04962]
* TRPM4 (102415054): transient receptor potential cation channel subfamily M member 4 [K04979]
* KCNJ11 (102404657): ATP-sensitive inward rectifier potassium channel 11 [K05004]
* ABCC8 (102404986): ATP-binding cassette sub-family C member 8 isoform X2 [K05032]
* CCK (102415979): cholecystokinin [K05226]
* GIP (102403727): gastric inhibitory polypeptide [K05258]
* GCG (102411471): pro-glucagon isoform X1 [K05259]
* ADCYAP1 (102402902): pituitary adenylate cyclase-activating polypeptide isoform X2 [K05262]
* KCNU1 (102404344): potassium large conductance calcium-activated channel subfamily M alpha member 3 [K05274]
* PLCB2 (102389945): 1-phosphatidylinositol 4,5-bisphosphate phosphodiesterase beta-2 isoform X1 [K05858; EC 3.1.4.11]
* PLCB1 (102405830): 1-phosphatidylinositol 4,5-bisphosphate phosphodiesterase beta-1 isoform X2 [K05858; EC 3.1.4.11]
* PLCB4 (102412320): 1-phosphatidylinositol 4,5-bisphosphate phosphodiesterase beta-4 isoform X3 [K05858; EC 3.1.4.11]
* PLCB3 (102413748): 1-phosphatidylinositol 4,5-bisphosphate phosphodiesterase beta-3 isoform X1 [K05858; EC 3.1.4.11]
* CREB1 (102401906): cyclic AMP-responsive element-binding protein 1 isoform X1 [K05870]
* SLC2A1 (102392377): solute carrier family 2, facilitated glucose transporter member 1 isoform X1 [K07299]
* SLC2A2 (102400959): solute carrier family 2, facilitated glucose transporter member 2 [K07593]
* PDX1 (102401237): pancreas/duodenum homeobox protein 1 [K07594]
* RAB3A (102407992): ras-related protein Rab-3A [K07882]
* ADCY1 (102415323): adenylate cyclase type 1 [K08041; EC 4.6.1.1]
* ADCY2 (102412622): adenylate cyclase type 2 [K08042; EC 4.6.1.1]
* ADCY3 (102407976): adenylate cyclase type 3 isoform X1 [K08043; EC 4.6.1.1]
* ADCY4 (102408103): adenylate cyclase type 4 isoform X2 [K08044; EC 4.6.1.1]
* ADCY5 (102405387): adenylate cyclase type 5 [K08045; EC 4.6.1.1]
* ADCY6 (102407637): adenylate cyclase type 6 isoform X1 [K08046; EC 4.6.1.1]
* ADCY7 (102410456): adenylate cyclase type 7 isoform X1 [K08047; EC 4.6.1.1]
* ADCY8 (102395302): adenylate cyclase type 8 isoform X3 [K08048; EC 4.6.1.1]
* ADCY9 (102404282): adenylate cyclase type 9 [K08049; EC 4.6.1.1]
* GPR119 (102413619): glucose-dependent insulinotropic receptor [K08424]
* CREB5 (102400864): cyclic AMP-responsive element-binding protein 5 isoform X4 [K09047]
* CREB3 (102395032): cyclic AMP-responsive element-binding protein 3 [K09048]
* CREB3L4 (102398301): cyclic AMP-responsive element-binding protein 3-like protein 4 isoform X2 [K09048]
* CREB3L3 (102400784): cyclic AMP-responsive element-binding protein 3-like protein 3 isoform X1 [K09048]
* CREB3L1 (102406078): cyclic AMP-responsive element-binding protein 3-like protein 1 isoform X1 [K09048]
* CREB3L2 (102416630): cyclic AMP-responsive element-binding protein 3-like protein 2 [K09048]
* ATF6B (102392963): cyclic AMP-dependent transcription factor ATF-6 beta isoform X3 [K09049]
* GCK (102398970): hexokinase-4 [K12407; EC 2.7.1.2]
* VAMP2 (102408985): vesicle-associated membrane protein 2 [K13504]
* RIMS2 (102398575): regulating synaptic membrane exocytosis protein 2 [K15297]
* PCLO (102411895): protein piccolo [K16882]
* SNAP25 (102416624): synaptosomal-associated protein 25 [K18211]
* PRKCB (102407189): protein kinase C beta type isoform X2 [K19662; EC 2.7.11.13]
* PRKCG (102397646): protein kinase C gamma type [K19663; EC 2.7.11.13]
